Pyrimidine metabolism - Providencia zhijiangensis
KEGG pathway pzj00240
Organism: Providencia zhijiangensis (Prokaryotes > Bacteria > Enterobacteria > Providencia)
Genes are placed on KEGG's reference pathway by orthology. The organism may not use every step.
Only part of this genome's gene assignments is listed here.
Class: Metabolism > Nucleotide metabolism

## De novo pyrimidine biosynthesis, glutamine (+ PRPP) => UMP (module M00051, complete in this genome)
(1) L-Glutamine => Carbamoyl phosphate. 2 ATP + L-Glutamine + HCO3- + H2O <=> 2 ADP + Orthophosphate + L-Glutamate + Carbamoyl phosphate (R00575, EC 6.3.5.5). Catalysed by carbamoyl-phosphate synthase large subunit: carB (QS795_002940); carbamoyl-phosphate synthase small subunit: carA (QS795_002935).
(2) Carbamoyl phosphate => N-Carbamoyl-L-aspartate. Carbamoyl phosphate + L-Aspartate <=> Orthophosphate + N-Carbamoyl-L-aspartate (R01397, EC 2.1.3.2). Catalysed by aspartate carbamoyltransferase catalytic subunit: pyrB (QS795_015650); aspartate carbamoyltransferase regulatory subunit: pyrI (QS795_015655).
(3) N-Carbamoyl-L-aspartate <=> (S)-Dihydroorotate. (S)-Dihydroorotate + H2O <=> N-Carbamoyl-L-aspartate (R01993, EC 3.5.2.3). Catalysed by dihydroorotase: pyrC (QS795_006045).
(4) (S)-Dihydroorotate <=> Orotate. (S)-Dihydroorotate + Quinone <=> Orotate + Hydroquinone (R01868, EC 1.3.5.2). Catalysed by dihydroorotate dehydrogenase: pyrD (QS795_005655).
(5) Orotate + 5-Phospho-alpha-D-ribose 1-diphosphate <=> Orotidine 5'-phosphate. Orotidine 5'-phosphate + Diphosphate <=> Orotate + 5-Phospho-alpha-D-ribose 1-diphosphate (R01870, EC 2.4.2.10). Catalysed by orotate phosphoribosyltransferase: pyrE (QS795_017265).
(6) Orotidine 5'-phosphate => UMP. Orotidine 5'-phosphate <=> UMP + CO2 (R00965, EC 4.1.1.23). Catalysed by orotidine-5'-phosphate decarboxylase: pyrF (QS795_008670).

## Pyrimidine ribonucleotide biosynthesis, UMP => UDP/UTP,CDP/CTP (module M00052, complete in this genome)
(1) UMP <=> UDP. ATP + UMP <=> ADP + UDP (R00158, EC 2.7.4.22). Catalysed by uridylate kinase: pyrH (QS795_013700).
(2) UDP <=> UTP. ATP + UDP <=> ADP + UTP (R00156, EC 2.7.4.6). Catalysed by nucleoside-diphosphate kinase: ndk (QS795_011430).
(3) UTP => CTP. ATP + UTP + Ammonia <=> ADP + Orthophosphate + CTP (R00571, EC 6.3.4.2). Catalysed by CTP synthase: pyrG (QS795_013105). Alternatively: ATP + UTP + L-Glutamine + H2O <=> ADP + Orthophosphate + CTP + L-Glutamate (R00573, EC 6.3.4.2). Catalysed by CTP synthase: pyrG.
(4) CTP <=> CDP. ATP + CDP <=> ADP + CTP (R00570, EC 2.7.4.6). Catalysed by nucleoside-diphosphate kinase: ndk.

## Pyrimidine deoxyribonucleotide biosynthesis, UDP => dTTP (module M00938, complete in this genome)
(1) UDP => dUDP. dUDP + Thioredoxin disulfide + H2O <=> Thioredoxin + UDP (R02018, EC 1.17.4.1). Catalysed by ribonucleoside-diphosphate reductase alpha chain: nrdE (QS795_004320), nrdA (QS795_010520); ribonucleoside-diphosphate reductase beta chain: nrdF (QS795_004315), nrdB (QS795_010525).
(2) dUDP <=> dUTP. ATP + dUDP <=> ADP + dUTP (R02331, EC 2.7.4.6). Catalysed by nucleoside-diphosphate kinase: ndk.
(3) dUTP => dUMP. dUTP + H2O <=> dUMP + Diphosphate (R02100, EC 3.6.1.23). Catalysed by dUTP diphosphatase: dut (QS795_017255).
(4) dUMP => dTMP. Reaction R02101 or R06613.
(5) dTMP => dTDP. ATP + dTMP <=> ADP + dTDP (R02094, EC 2.7.4.9). Catalysed by dTMP kinase: tmk (QS795_010005).
(6) dTDP <=> dTTP. ATP + dTDP <=> ADP + dTTP (R02093, EC 2.7.4.6). Catalysed by nucleoside-diphosphate kinase: ndk.

## Deoxyribonucleotide biosynthesis, ADP/GDP/CDP/UDP => dATP/dGTP/dCTP/dUTP (module M00053, complete in this genome)
(1) ADP => dADP. dADP + Thioredoxin disulfide + H2O <=> Thioredoxin + ADP (R02017, EC 1.17.4.1). Catalysed by ribonucleoside-diphosphate reductase alpha chain: nrdE, nrdA; ribonucleoside-diphosphate reductase beta chain: nrdF, nrdB.
(2) dADP => dATP. ATP + dADP <=> ADP + dATP (R01137, EC 2.7.4.6). Catalysed by nucleoside-diphosphate kinase: ndk.
(3) New starting compound: GDP => dGDP. dGDP + Thioredoxin disulfide + H2O <=> GDP + Thioredoxin (R02019, EC 1.17.4.1). Catalysed by ribonucleoside-diphosphate reductase alpha chain: nrdE, nrdA; ribonucleoside-diphosphate reductase beta chain: nrdF, nrdB.
(4) dGDP => dGTP. ATP + dGDP <=> ADP + dGTP (R01857, EC 2.7.4.6). Catalysed by nucleoside-diphosphate kinase: ndk.
(5) New starting compound: CDP => dCDP. dCDP + Thioredoxin disulfide + H2O <=> Thioredoxin + CDP (R02024, EC 1.17.4.1). Catalysed by ribonucleoside-diphosphate reductase alpha chain: nrdE, nrdA; ribonucleoside-diphosphate reductase beta chain: nrdF, nrdB.
(6) dCDP <=> dCTP. ATP + dCDP <=> ADP + dCTP (R02326, EC 2.7.4.6). Catalysed by nucleoside-diphosphate kinase: ndk.
(7) New starting compound: UDP => dUDP. Reaction R02018 (nrdE, nrdA, nrdF, nrdB), as in step 1 of module M00938.
(8) dUDP <=> dUTP. Reaction R02331 (ndk), as in step 2 of module M00938.

## Further reactions
3-Oxopropanoate => 3-Hydroxypropanoate. 3-Hydroxypropanoate + NADP+ <=> 3-Oxopropanoate + NADPH + H+ (R09289, EC 1.1.1.-). Catalysed by 3-hydroxy acid dehydrogenase / malonic semialdehyde reductase: ydfG (QS795_008545).
Uracil => UMP. UMP + Diphosphate <=> Uracil + 5-Phospho-alpha-D-ribose 1-diphosphate (R00966, EC 2.4.2.9). Catalysed by uracil phosphoribosyltransferase: upp (QS795_009625).
UMP => Uridine. UMP + H2O <=> Uridine + Orthophosphate (R00963, EC 3.1.3.5). Catalysed by 5'/3'-nucleotidase: surE (QS795_013455); 5'-nucleotidase / UDP-sugar diphosphatase: ushA (QS795_012950).
Uridine => UMP. ATP + Uridine <=> ADP + UMP (R00964, EC 2.7.1.48). Catalysed by uridine kinase: udk (QS795_005110).
UMP => Uracil. UMP + H2O <=> Uracil + D-Ribose 5-phosphate (R12955, EC 3.2.2.10). Catalysed by pyrimidine/purine-5'-nucleotide nucleosidase: ppnN (QS795_013765).
Uridine => UMP. UTP + Uridine <=> UDP + UMP (R00967). Catalysed by uridine kinase: udk.
Uridine => UMP. GTP + Uridine <=> GDP + UMP (R00968, EC 2.7.1.48). Catalysed by uridine kinase: udk.
Uridine => UMP. ITP + Uridine <=> IDP + UMP (R00970). Catalysed by uridine kinase: udk.
Uridine <=> Uracil. Uridine + Orthophosphate <=> Uracil + alpha-D-Ribose 1-phosphate (R01876, EC 2.4.2.3). Catalysed by uridine phosphorylase: udp (QS795_002405).
Uridine => UMP. dGTP + Uridine <=> dGDP + UMP (R01880). Catalysed by uridine kinase: udk.
Uridine => UMP. dTTP + Uridine <=> dTDP + UMP (R02097). Catalysed by uridine kinase: udk.
Uridine => UMP. dCTP + Uridine <=> dCDP + UMP (R02327). Catalysed by uridine kinase: udk.
Uridine => UMP. dUTP + Uridine <=> dUDP + UMP (R02332). Catalysed by uridine kinase: udk.
dUMP => dUDP. ATP + dUMP <=> ADP + dUDP (R02098, EC 2.7.4.9). Catalysed by dTMP kinase: tmk.
dUMP => Deoxyuridine. dUMP + H2O <=> Deoxyuridine + Orthophosphate (R02102, EC 3.1.3.5, 3.1.3.89). Catalysed by 5'/3'-nucleotidase: surE; 5'-deoxynucleotidase: yfbR (QS795_010670); 5'-nucleotidase / UDP-sugar diphosphatase: ushA.
Deoxyuridine <=> Uracil. Deoxyuridine + Orthophosphate <=> Uracil + 2-Deoxy-D-ribose 1-phosphate (R02484, EC 2.4.2.3, 2.4.2.4). Catalysed by uridine phosphorylase: udp; thymidine phosphorylase: deoA (QS795_002665).
dTMP => Thymidine. dTMP + H2O <=> Thymidine + Orthophosphate (R01569, EC 3.1.3.5, 3.1.3.89). Catalysed by 5'/3'-nucleotidase: surE; 5'-deoxynucleotidase: yfbR; 5'-nucleotidase / UDP-sugar diphosphatase: ushA.
dTMP => Thymine. dTMP + H2O <=> Thymine + 2-Deoxy-D-ribose 1-phosphate (R12956, EC 3.2.2.10). Catalysed by pyrimidine/purine-5'-nucleotide nucleosidase: ppnN.
Thymidine <=> Thymine + 2-Deoxy-D-ribose 1-phosphate. Thymidine + Orthophosphate <=> Thymine + 2-Deoxy-D-ribose 1-phosphate (R01570, EC 2.4.2.4). Catalysed by thymidine phosphorylase: deoA.
dTTP => dTMP. dTTP + H2O <=> dTMP + Diphosphate (R11323, EC 3.6.1.9). Catalysed by nucleoside triphosphate diphosphatase: mazG (QS795_013110).
UTP => UMP. UTP + H2O <=> UMP + Diphosphate (R00662, EC 3.6.1.9). Catalysed by nucleoside triphosphate diphosphatase: mazG.
UTP => dUTP. UTP + Formate <=> dUTP + CO2 + H2O (R11635, EC 1.1.98.6). Catalysed by ribonucleoside-triphosphate reductase (formate): nrdD (QS795_015665).
CTP => CMP. CTP + H2O <=> CMP + Diphosphate (R00515, EC 3.6.1.9). Catalysed by nucleoside triphosphate diphosphatase: mazG.
CMP => Cytosine. CMP + H2O <=> Cytosine + D-Ribose 5-phosphate (R00510, EC 3.2.2.10). Catalysed by pyrimidine/purine-5'-nucleotide nucleosidase: ppnN.
Cytosine => Uracil. Cytosine + H2O <=> Uracil + Ammonia (R00974, EC 3.5.4.1). Catalysed by cytosine/creatinine deaminase: QS795_000670.
Cytidine => CMP. ATP + Cytidine <=> ADP + CMP (R00513, EC 2.7.1.48). Catalysed by uridine kinase: udk.
CMP => Cytidine. CMP + H2O <=> Cytidine + Orthophosphate (R00511, EC 3.1.3.5). Catalysed by 5'/3'-nucleotidase: surE; 5'-nucleotidase / UDP-sugar diphosphatase: ushA.
Cytidine => CMP. UTP + Cytidine <=> UDP + CMP (R00516). Catalysed by uridine kinase: udk.
CMP <=> CDP. ATP + CMP <=> ADP + CDP (R00512, EC 2.7.4.25). Catalysed by CMP/dCMP kinase: cmk (QS795_005505).
dCMP => Deoxycytidine. dCMP + H2O <=> Deoxycytidine + Orthophosphate (R01664, EC 3.1.3.5, 3.1.3.89). Catalysed by 5'/3'-nucleotidase: surE; 5'-deoxynucleotidase: yfbR; 5'-nucleotidase / UDP-sugar diphosphatase: ushA.
dCMP <=> dCDP. ATP + dCMP <=> ADP + dCDP (R01665, EC 2.7.4.25). Catalysed by CMP/dCMP kinase: cmk.
2'-Deoxy-5-hydroxymethylcytidine-5'-diphosphate => 2'-Deoxy-5-hydroxymethylcytidine-5'-triphosphate. 2'-Deoxy-5-hydroxymethylcytidine-5'-diphosphate + ATP <=> 2'-Deoxy-5-hydroxymethylcytidine-5'-triphosphate + ADP (R00139, EC 2.7.4.6). Catalysed by nucleoside-diphosphate kinase: ndk.
Deoxycytidine => Deoxyuridine. Deoxycytidine + H2O <=> Deoxyuridine + Ammonia (R02485, EC 3.5.4.5). Catalysed by cytidine deaminase: cdd (QS795_005075).
dCTP => dUTP. dCTP + H2O <=> dUTP + Ammonia (R02325, EC 3.5.4.13). Catalysed by dCTP deaminase: dcd (QS795_005115).
Cytidine => CMP. GTP + Cytidine <=> GDP + CMP (R00517, EC 2.7.1.48). Catalysed by uridine kinase: udk.
Cytidine => CMP. dATP + Cytidine <=> dADP + CMP (R01548). Catalysed by uridine kinase: udk.
Cytidine => Uridine. Cytidine + H2O <=> Uridine + Ammonia (R01878, EC 3.5.4.5). Catalysed by cytidine deaminase: cdd.
Cytidine => CMP. dGTP + Cytidine <=> dGDP + CMP (R02091). Catalysed by uridine kinase: udk.
Cytidine => CMP. dCTP + Cytidine <=> dCDP + CMP (R02371). Catalysed by uridine kinase: udk.
Cytidine => CMP. dUTP + Cytidine <=> dUDP + CMP (R02372). Catalysed by uridine kinase: udk.
CTP => dCTP. CTP + Formate <=> dCTP + CO2 + H2O (R11636, EC 1.1.98.6). Catalysed by ribonucleoside-triphosphate reductase (formate): nrdD.
5-Methylcytosine => Thymine. 5-Methylcytosine + H2O <=> Thymine + Ammonia (R01411, EC 3.5.4.1). Catalysed by cytosine/creatinine deaminase: QS795_000670.
3'-UMP => Uridine. 3'-UMP + H2O <=> Uridine + Orthophosphate (R01877, EC 3.1.3.6). Catalysed by 5'/3'-nucleotidase: surE.
3'-CMP => Cytidine. 3'-CMP + H2O <=> Cytidine + Orthophosphate (R02370, EC 3.1.3.6). Catalysed by 5'/3'-nucleotidase: surE.

## Modules complete in this genome
De novo pyrimidine biosynthesis, glutamine (+ PRPP) => UMP (M00051)
Pyrimidine ribonucleotide biosynthesis, UMP => UDP/UTP,CDP/CTP (M00052)
Deoxyribonucleotide biosynthesis, ADP/GDP/CDP/UDP => dATP/dGTP/dCTP/dUTP (M00053)
Pyrimidine deoxyribonucleotide biosynthesis, UDP => dTTP (M00938)
